Pathway: Glycine, serine and threonine metabolism - Ornithorhynchus anatinus (platypus)
KEGG pathway oaa00260
Organism: Ornithorhynchus anatinus (platypus) (Eukaryotes > Animals > Mammals > Monotremata)
The steps and any description are KEGG's general ones. This genome's genes are matched to them by orthology.
Class: Metabolism > Amino acid metabolism

Serine is derived from 3-phospho-D-glycerate, an intermediate of glycolysis, and glycine is derived from serine. Threonine is an essential amino acid, which animals cannot synthesize. In bacteria and plants, threonine is derived from aspartate.

Serine biosynthesis, glycerate-3P => serine (module M00020, complete in this genome):
1. 3-Phospho-D-glycerate <=> 3-Phosphonooxypyruvate. 3-Phospho-D-glycerate + NAD+ <=> 3-Phosphonooxypyruvate + NADH + H+ (R01513, EC 1.1.1.95). Catalysed by D-3-phosphoglycerate dehydrogenase / 2-oxoglutarate reductase: PHGDH (100092875).
2. 3-Phosphonooxypyruvate <=> O-Phospho-L-serine. O-Phospho-L-serine + 2-Oxoglutarate <=> 3-Phosphonooxypyruvate + L-Glutamate (R04173, EC 2.6.1.52). Catalysed by phosphoserine aminotransferase: PSAT1 (100084414).
3. O-Phospho-L-serine => L-Serine. O-Phospho-L-serine + H2O <=> L-Serine + Orthophosphate (R00582, EC 3.1.3.3). Catalysed by phosphoserine phosphatase: PSPH (100091306).

Betaine biosynthesis, choline => betaine (module M00555, complete in this genome):
1. Choline => Betaine aldehyde. Choline + Acceptor <=> Betaine aldehyde + Reduced acceptor (R01025, EC 1.1.99.1). Catalysed by choline dehydrogenase: CHDH (100077337).
2. Betaine aldehyde => Betaine. Betaine aldehyde + NAD+ + H2O <=> Betaine + NADH + 2 H+ (R02565, EC 1.2.1.8). Catalysed by aldehyde dehydrogenase family 7 member A1: ALDH7A1 (100074256). Alternatively: Betaine aldehyde + NADP+ + H2O <=> Betaine + NADPH + 2 H+ (R02566, EC 1.2.1.8). Catalysed by aldehyde dehydrogenase family 7 member A1: ALDH7A1.

Glycine cleavage system (module M00621, complete in this genome):
1. Glycine + Lipoylprotein <=> [Protein]-S8-aminomethyldihydrolipoyllysine + CO2 (R03425, EC 1.4.4.2). Catalysed by glycine cleavage system P protein (glycine dehydrogenase): GLDC (100076326).
2. [Protein]-S8-aminomethyldihydrolipoyllysine + Tetrahydrofolate <=> Dihydrolipoylprotein + 5,10-Methylenetetrahydrofolate + Ammonia (R04125, EC 2.1.2.10). Catalysed by glycine cleavage system T protein (aminomethyltransferase): AMT (100084830).
3. Dihydrolipoylprotein => Lipoylprotein. Dihydrolipoylprotein + NAD+ <=> Lipoylprotein + NADH + H+ (R03815, EC 1.8.1.4). Catalysed by dihydrolipoyl dehydrogenase: DLD (100078688).
4. From the substrate of step 2: Glycine + Tetrahydrofolate => Ammonia + 5,10-Methylenetetrahydrofolate. Glycine + Tetrahydrofolate + NAD+ <=> 5,10-Methylenetetrahydrofolate + Ammonia + CO2 + NADH + H+ (R01221, EC 1.4.1.27). Catalysed by glycine cleavage system P protein (glycine dehydrogenase): GLDC; dihydrolipoyl dehydrogenase: DLD; glycine cleavage system T protein (aminomethyltransferase): AMT.

Betaine metabolism, animals, betaine => glycine (module M00974, complete in this genome):
1. Betaine => N,N-Dimethylglycine. Betaine + L-Homocysteine <=> N,N-Dimethylglycine + L-Methionine (R02821, EC 2.1.1.5). Catalysed by betaine-homocysteine S-methyltransferase: 100088080.
2. N,N-Dimethylglycine => Sarcosine. N,N-Dimethylglycine + Tetrahydrofolate + Electron-transferring flavoprotein <=> Sarcosine + 5,10-Methylenetetrahydrofolate + Reduced electron-transferring flavoprotein (R01565, EC 1.5.8.4). Catalysed by dimethylglycine dehydrogenase: DMGDH (100088110).
3. Sarcosine => Glycine. Sarcosine + Tetrahydrofolate + Electron-transferring flavoprotein <=> Glycine + 5,10-Methylenetetrahydrofolate + Reduced electron-transferring flavoprotein (R00611, EC 1.5.8.3). Catalysed by sarcosine dehydrogenase: SARDH (100073946).

Cysteine biosynthesis, homocysteine + serine => cysteine (module M00338, complete in this genome):
1. L-Serine + L-Homocysteine => L-Cystathionine. L-Serine + L-Homocysteine <=> L-Cystathionine + H2O (R01290, EC 4.2.1.22). Catalysed by cystathionine beta-synthase: CBS (100080879).
2. L-Cystathionine <=> L-Cysteine. L-Cystathionine + H2O <=> L-Cysteine + Ammonia + 2-Oxobutanoate (R01001, EC 4.4.1.1). Catalysed by cystathionine gamma-lyase: CTH (100073790).

Betaine degradation, bacteria, betaine => pyruvate (module M00975, partly present):
1. Betaine => N,N-Dimethylglycine. Reaction R13016. No gene is listed for this step.
2. N,N-Dimethylglycine => Sarcosine. Reaction R01565 (DMGDH), as in step 2 of module M00974.
3. Sarcosine => Glycine. Sarcosine + H2O + Oxygen <=> Glycine + Formaldehyde + Hydrogen peroxide (R00610, EC 1.5.3.1). Catalysed by sarcosine oxidase / L-pipecolate oxidase: PIPOX (100079754).
4. Glycine <=> L-Serine. 5,10-Methylenetetrahydrofolate + Glycine + H2O <=> Tetrahydrofolate + L-Serine (R00945, EC 2.1.2.1). Catalysed by glycine hydroxymethyltransferase: SHMT1 (100079095).
5. L-Serine => Pyruvate. L-Serine <=> Pyruvate + Ammonia (R00220, EC 4.3.1.19). Catalysed by threonine dehydratase: 103166789.

Further reactions:
- L-Threonine <=> Glycine. L-Threonine <=> Glycine + Acetaldehyde (R00751, EC 4.1.2.48). Catalysed by threonine aldolase: 100087020.
- Glycine => Glyoxylate. Glycine + H2O + Oxygen <=> Glyoxylate + Ammonia + Hydrogen peroxide (R00366, EC 1.4.3.3). Catalysed by D-amino-acid oxidase: DAO (100082667).
- Glycine <=> Sarcosine. S-Adenosyl-L-methionine + Glycine <=> S-Adenosyl-L-homocysteine + Sarcosine (R00367, EC 2.1.1.20). Catalysed by glycine N-methyltransferase: 100681554.
- Aminoacetone => Methylglyoxal. Aminoacetone + H2O + Oxygen <=> Methylglyoxal + Ammonia + Hydrogen peroxide (R02529, EC 1.4.3.4). Catalysed by monoamine oxidase: 100081953, MAOA (100082010).
- Glycine <=> Glyoxylate. Glycine + 2-Oxoglutarate <=> Glyoxylate + L-Glutamate (R00372, EC 2.6.1.44). Catalysed by alanine-glyoxylate transaminase / (R)-3-amino-2-methylpropionate-pyruvate transaminase: AGXT2 (100078063); alanine-glyoxylate transaminase / serine-glyoxylate transaminase / serine-pyruvate transaminase: AGXT (100080454).
- Glycine => Guanidinoacetate. L-Arginine + Glycine <=> L-Ornithine + Guanidinoacetate (R00565, EC 2.1.4.1). Catalysed by glycine amidinotransferase: GATM (100073477).
- Glycine => 5-Aminolevulinate. Succinyl-CoA + Glycine <=> 5-Aminolevulinate + CoA + CO2 (R00830, EC 2.3.1.37). Catalysed by 5-aminolevulinate synthase: ALAS1 (100074585), 100079681.
- Glycine <=> L-Allothreonine. L-Allothreonine <=> Glycine + Acetaldehyde (R06171, EC 4.1.2.48). Catalysed by threonine aldolase: 100087020.
- L-Threonine => L-2-Amino-3-oxobutanoic acid. L-Threonine + NAD+ <=> L-2-Amino-3-oxobutanoic acid + NADH + H+ (R01465, EC 1.1.1.103). Catalysed by threonine 3-dehydrogenase: 100074860.
- L-Serine <=> Hydroxypyruvate. L-Serine + Pyruvate <=> Hydroxypyruvate + L-Alanine (R00585, EC 2.6.1.51). Catalysed by alanine-glyoxylate transaminase / serine-glyoxylate transaminase / serine-pyruvate transaminase: AGXT.
- L-Serine <=> Glycine. L-Serine + Glyoxylate <=> Hydroxypyruvate + Glycine (R00588, EC 2.6.1.45). Catalysed by alanine-glyoxylate transaminase / serine-glyoxylate transaminase / serine-pyruvate transaminase: AGXT.
- L-Serine <=> D-Serine (R00589, EC 5.1.1.18). Catalysed by serine racemase: SRR (100078533).
- L-Serine => L-Cysteine. L-Serine + Hydrogen sulfide <=> L-Cysteine + H2O (R00891, EC 4.2.1.22). Catalysed by cystathionine beta-synthase: CBS.
- D-Glycerate <=> Hydroxypyruvate. D-Glycerate + NAD+ <=> Hydroxypyruvate + NADH + H+ (R01388, EC 1.1.1.81). Catalysed by glyoxylate/hydroxypyruvate reductase: 100078890.
- D-Glycerate <=> Hydroxypyruvate. D-Glycerate + NADP+ <=> Hydroxypyruvate + NADPH + H+ (R01392, EC 1.1.1.79, 1.1.1.81). Catalysed by glyoxylate/hydroxypyruvate reductase: 100078890.
- D-Glycerate => 2-Phospho-D-glycerate. D-Glycerate + ATP <=> 2-Phospho-D-glycerate + ADP (R08572, EC 2.7.1.165). Catalysed by glycerate 2-kinase: GLYCTK (100085414).
- 2-Phospho-D-glycerate <=> 3-Phospho-D-glycerate (R01518, EC 5.4.2.11). Catalysed by 2,3-bisphosphoglycerate-dependent phosphoglycerate mutase: PGAM2 (100085823), 100073878; bisphosphoglycerate/phosphoglycerate mutase: BPGM (100075920).

Compounds on the reference map, across all species:
CO2; Ammonia; Pyruvate; Glycine; Glyoxylate; L-Aspartate; L-Serine; L-Tryptophan; L-Cysteine; Tetrahydrofolate; 2-Oxobutanoate; Choline; 5,10-Methylenetetrahydrofolate; Hydroxypyruvate; L-Threonine; 3-Phospho-D-glycerate; Sarcosine; D-Glycerate; L-Homoserine; Creatine; 5-Aminolevulinate; L-Aspartate 4-semialdehyde; Methylglyoxal; Betaine aldehyde; Guanidinoacetate; 2-Phospho-D-glycerate; Betaine; D-Serine; 1,3-Diaminopropane; O-Phospho-L-serine; N,N-Dimethylglycine; O-Phospho-L-homoserine; [Protein]-S8-aminomethyldihydrolipoyllysine; Aminoacetone; Lipoylprotein; L-Cystathionine; Phosphatidylserine; Dihydrolipoylprotein; 4-Phospho-L-aspartate; (R)-1-Aminopropan-2-ol; 3-Phosphonooxypyruvate; L-2,4-Diaminobutanoate; L-2-Amino-3-oxobutanoic acid; L-Allothreonine; Ectoine; N(gamma)-Acetyldiaminobutyrate; 5-Hydroxyectoine; N(alpha)-Acetyl-L-2,4-diaminobutyrate

Modules complete in this genome:
- Serine biosynthesis, glycerate-3P => serine (M00020)
- Cysteine biosynthesis, homocysteine + serine => cysteine (M00338)
- Creatine pathway (M00047)
- Betaine biosynthesis, choline => betaine (M00555)
- Glycine cleavage system (M00621)
- Betaine metabolism, animals, betaine => glycine (M00974)

Related pathways:
- Glycolysis / Gluconeogenesis; Citrate cycle (TCA cycle); Purine metabolism; Alanine, aspartate and glutamate metabolism; Cysteine and methionine metabolism; Valine, leucine and isoleucine biosynthesis; Arginine and proline metabolism; D-Amino acid metabolism; Glycerophospholipid metabolism; Sphingolipid metabolism; Pyruvate metabolism; Glyoxylate and dicarboxylate metabolism; Propanoate metabolism; Porphyrin metabolism; Sulfur metabolism
